Organism: [Emmonsia] crescens. Proteins placed by automatic annotation (unreviewed entries).

Sub-pathway: L-alpha-aminoadipate from 2-oxoglutarate
Step 1 of 5: homocitrate synthase (EC 2.3.3.14). Genes: GX50_02857 (A0A2B7ZCU0)
  acetyl-CoA + 2-oxoglutarate + H2O = (2R)-homocitrate + CoA + H(+) [RHEA:12929]
Step 3 of 5: homoaconitate hydratase (EC 4.2.1.36). Genes: GX50_07840 (A0A2B7Z8S4)
  (2R,3S)-homoisocitrate = cis-homoaconitate + H2O [RHEA:15485]

Sub-pathway: L-lysine from L-alpha-aminoadipate (fungal route)
Step 1 of 3: L-aminoadipate-semialdehyde dehydrogenase (EC 1.2.1.31); L-2-aminoadipate reductase (EC 1.2.1.95). Genes: GX50_06343 (A0A2B7ZCK8)
  (S)-2-amino-6-oxohexanoate + NAD(+) + H2O = L-2-aminoadipate + NADH + 2 H(+) [RHEA:12308]
  (S)-2-amino-6-oxohexanoate + NADP(+) + H2O = L-2-aminoadipate + NADPH + 2 H(+) [RHEA:12304]
  (S)-2-amino-6-oxohexanoate + AMP + diphosphate + NADP(+) = L-2-aminoadipate + NADPH + ATP + H(+) [RHEA:46936]
Step 3 of 3: saccharopine dehydrogenase (NAD(+), L-lysine-forming) (EC 1.5.1.7). Genes: GX50_02629 (A0A2B7ZKQ3)
  L-saccharopine + NAD(+) + H2O = L-lysine + 2-oxoglutarate + NADH + H(+) [RHEA:12440]

Pathway: L-lysine biosynthesis via AAA pathway (amino-acid biosynthesis) in [Emmonsia] crescens.
